Lysine metabolism in Bosea robiniae DSM 26672
Subsystem of EMBL GEMs Bosea robiniae DSM 26672, a genome-scale metabolic model of Bosea robiniae DSM 26672. It holds 16 reactions and 12 genes.
The model file names no subsystems; reactions are grouped by the subsystem or pathway that their identifiers have in BiGG, VMH, KEGG or MetaCyc, so a group may be only a fragment of its pathway.

1. Lysine oxygenase (LYSMO), EC 1.13.12.2
   L-Lysine + O2 -> CO2 + H+ + H2O + 5-Aminopentanamide  (cytosol)

2. APENTAMAH, EC 3.5.1.30
   H2O + 5-Aminopentanamide -> 5-Aminopentanoate + Ammonia  (cytosol)
   Genes: WP_091856780.1

3. 5-aminopentanoate:2-oxoglutarate aminotransferase (APTNAT), EC 2.6.1.48
   2-Oxoglutarate + 5-Aminopentanoate <-> L-Glutamate + 5-Oxopentanoate  (cytosol)
   Genes: WP_091858910.1

4. 2 aminoadipate transaminase (AATA), EC 2.6.1.39
   L-Glutamate + 2 Oxoadipate <-> 2-Oxoglutarate + L 2 Aminoadipate  (cytosol)

5. D Lysine2 oxoglutarate aminotransferase (DLYSOXGAT)
   2-Oxoglutarate + D-Lysine <-> D-Glutamate + 6-Amino-2-oxohexanoate  (cytosol)

6. PPD2CSPp spontaneous cyclization reaction (AOXHEXCYCL)
   6-Amino-2-oxohexanoate <-> H2O + Delta1-Piperideine-2-carboxylate  (cytosol)

7. L PipecolateNADP 2 oxidoreductase (1PPDCRc), EC 1.5.1.21
   H+ + NADPH + Delta1-Piperideine-2-carboxylate -> NADP+ + L-Pipecolate  (cytosol)
   Genes: WP_091859523.1

8. L Pipecolateoxygen 1 6 oxidoreductase (LPCOXc), EC 1.5.3.7
   O2 + L-Pipecolate -> H+ + Hydrogen peroxide + 2,3,4,5-Tetrahydropyridine-2-carboxylate  (cytosol)
   Genes: WP_091857948.1

9. AAPSAS (AADSACYCL), EC 1.2.1.31, 1.4.1.18
   H+ + H2O + 2,3,4,5-Tetrahydropyridine-2-carboxylate <-> L 2 Aminoadipate 6 semialdehyde  (cytosol)

10. L-aminoadipate-semialdehyde dehydrogenase (NADH) (AASAD3), EC 1.2.1.31
   H2O + NAD+ + L 2 Aminoadipate 6 semialdehyde -> 2 H+ + NADH + L 2 Aminoadipate  (cytosol)
   Genes: WP_091856018.1

11. Glutarate-semialdehyde:NAD+ oxidoreductase (OXPTNDH), EC 1.2.1.20
   H2O + NAD+ + 5-Oxopentanoate -> 2 H+ + NADH + Glutarate  (cytosol)
   Genes: WP_061964689.1 or WP_091858919.1 or WP_091862172.1

12. Glutaryl-CoA synthetase (GLCOAS), EC 6.2.1.6
   ATP + CoA + Glutarate -> ADP + Phosphate + Glutaryl-CoA  (cytosol)
   Genes: WP_091856990.1

13. Glutaryl-CoA dehydrogenase (citosol) (GLUTCOADHc), EC 1.3.99.7
   FAD + H+ + Glutaryl-CoA -> Crotonoyl-CoA + CO2 + FADH2  (cytosol)
   Genes: WP_091856019.1

14. Lysine racemase (LYSRC), EC 5.1.1.9
   L-Lysine <-> D-Lysine  (cytosol)

15. 2 Oxoadipatelipoamde 2 oxidoreductase decarboxylating and acceptor succinylating (OXOADLR), EC 1.2.4.2
   H+ + 2 Oxoadipate + Lipoamide -> CO2 + S-Glutaryldihydrolipoamide  (cytosol)
   Genes: WP_091856992.1

16. Glutaryl CoAdihydrolipoamide S succinyltransferase (GLCOASYNT), EC 2.3.1.61
   CoA + S-Glutaryldihydrolipoamide -> Dihydrolipoamide + Glutaryl-CoA  (cytosol)
   Genes: WP_091856991.1

Genes: WP_091859523.1, WP_091856018.1, WP_091856780.1, WP_091858910.1, WP_091856990.1, WP_091856991.1, WP_091856019.1, WP_091857948.1, WP_091856992.1, WP_061964689.1, WP_091858919.1, WP_091862172.1